Organism: Tuber magnatum. Proteins placed by automatic annotation (unreviewed entries).

Sub-pathway: protoheme from protoporphyrin-IX
Step 1 of 1: protoporphyrin ferrochelatase (EC 4.98.1.1). Genes: C7212DRAFT_275446 (A0A317T040)
  heme b + 2 H(+) = protoporphyrin IX + Fe(2+) [RHEA:22584]

Pathway: protoheme biosynthesis (porphyrin-containing compound metabolism) in Tuber magnatum.
